Organism: Brachypodium distachyon
Source: MapMan bin assignment (PLAZA 5.0)

Genes assigned to this bin (1):
- LOC100826992 (protein COFACTOR ASSEMBLY OF COMPLEX C SUBUNIT B CCB1, chloroplastic)

MapMan bin: Photosynthesis > photophosphorylation > cytochrome b6/f complex > assembly > CCB cytochrome b6 maturation system (system IV) > assembly factor (CCB1)
Identifier: 1.1.2.9.1.1
Parent bin: Photosynthesis > photophosphorylation > cytochrome b6/f complex > assembly > CCB cytochrome b6 maturation system (system IV)
